Glycogen biosynthesis in Botrytis paeoniae

Class: Glycan biosynthesis. Proteins placed by automatic annotation (unreviewed entries).

Member: glycogen(starch) synthase (EC 2.4.1.11). Genes: BPAE_0383g00050 (A0A4Z1F250)
  [(1->4)-alpha-D-glucosyl](n) + UDP-alpha-D-glucose = [(1->4)-alpha-D-glucosyl](n+1) + UDP + H(+) [RHEA:18549]
Other members. Genes: BPAE_0011g00830 (A0A4Z1G2T7), BPAE_0007g01200 (A0A4Z1G3A3)
